Organism: Lupinus albus
Source: MapMan bin assignment (PLAZA 5.0)

Subgroup 1 (1):
Lalb_Chr06g0175001

Subgroup 2 (1):
Lalb_Chr10g0103951

MapMan bin: Cell cycle organisation > mitosis and meiosis > sister chromatid separation > cohesin loading > SCC2-SCC4 adherin complex
Identifier: 13.3.4.2.1
Parent bin: Cell cycle organisation > mitosis and meiosis > sister chromatid separation > cohesin loading
Child terms with annotated genes: Cell cycle organisation > mitosis and meiosis > sister chromatid separation > cohesin loading > SCC2-SCC4 adherin complex > adherin (SCC2) (1); Cell cycle organisation > mitosis and meiosis > sister chromatid separation > cohesin loading > SCC2-SCC4 adherin complex > adherin (SCC4) (1)
